# Arhgef37
Organism: Mus musculus (translated from human by orthology)
Evidence: text mining, prediction, high-throughput screens or automatic expansion of pathway diagrams; not curated as such by hand
Identifier: A0A494BAB2

Text-mined or predicted regulation:
- Transcription factors without a cited paper, each regulates transcription of Arhgef37: Adnp, Elk1, Ikzf1, Nfe2l1, Snai2, Terf1, Yy1, Zeb2, Znf24 [ReMap, DoRothEA confidence D]; Cebpa, Ctcf, Egr1, Esr1, Ets1, Fos, Foxa1, Gata2, Gata3, Hnf4a, Sox2, Stat1, Tfap2c [PAZAR, DoRothEA confidence D]